Butanoate metabolism - Micropruina glycogenica
KEGG pathway mgg00650
Organism: Micropruina glycogenica (Prokaryotes > Bacteria > Actinomycetota > Micropruina)
Derived from the reference map by orthology, which does not show that the pathway is active here.
Class: Metabolism > Carbohydrate metabolism

[GABA (gamma-Aminobutyrate) shunt (module M00027, partly present)]
1) L-Glutamate => 4-Aminobutanoate. Reaction R00261. No gene is listed for this step.
2) 4-Aminobutanoate <=> Succinate semialdehyde. 4-Aminobutanoate + 2-Oxoglutarate <=> Succinate semialdehyde + L-Glutamate (R01648, EC 2.6.1.19). Catalysed by 4-aminobutyrate aminotransferase / (S)-3-amino-2-methylpropionate transaminase / 5-aminovalerate transaminase: gabT (MPLG2_1628).
3) Succinate semialdehyde => Succinate. Succinate semialdehyde + NAD+ + H2O <=> Succinate + NADH + H+ (R00713, EC 1.2.1.16). Catalysed by succinate-semialdehyde dehydrogenase / glutarate-semialdehyde dehydrogenase: gabD (MPLG2_1990), sad (MPLG2_3414). Alternatively: Succinate semialdehyde + NADP+ + H2O <=> Succinate + NADPH + H+ (R00714, EC 1.2.1.16, 1.2.1.79). Catalysed by succinate-semialdehyde dehydrogenase / glutarate-semialdehyde dehydrogenase: gabD, sad.

[Further reactions]
  Acetyl-CoA <=> Acetoacetyl-CoA. 2 Acetyl-CoA <=> CoA + Acetoacetyl-CoA (R00238, EC 2.3.1.9). Catalysed by acetyl-CoA C-acetyltransferase: fadI (MPLG2_3863).
  Propan-2-ol <=> Acetone. Propan-2-ol + NAD+ <=> Acetone + NADH + H+ (R10703, EC 1.1.1.-). Catalysed by NAD+-dependent secondary alcohol dehydrogenase Adh1: MPLG2_0623.
  Succinate <=> Fumarate. Quinone + Succinate <=> Hydroquinone + Fumarate (R02164, EC 1.3.5.1). Catalysed by succinate dehydrogenase flavoprotein subunit: sdhA (MPLG2_1877); succinate dehydrogenase iron-sulfur subunit: MPLG2_1876; succinate dehydrogenase cytochrome b subunit: MPLG2_1878.
  Pyruvate => Acetyl-CoA. Acetyl-CoA + Formate <=> CoA + Pyruvate (R00212, EC 2.3.1.54). Catalysed by formate C-acetyltransferase: pflB (MPLG2_2587).
  Pyruvate => (S)-2-Acetolactate. (S)-2-Acetolactate + CO2 <=> 2 Pyruvate (R00226, EC 2.2.1.6). Catalysed by acetolactate synthase I/II/III large subunit: ilvB (MPLG2_1711); acetolactate synthase I/III small subunit: ilvH (MPLG2_1710).
  Pyruvate => Acetyl-CoA. 2 Reduced ferredoxin + Acetyl-CoA + CO2 + 2 H+ <=> 2 Oxidized ferredoxin + Pyruvate + CoA (R01196, EC 1.2.7.1, 1.2.7.11). Catalysed by 2-oxoglutarate/2-oxoacid ferredoxin oxidoreductase subunit alpha: korA (MPLG2_0369); 2-oxoglutarate/2-oxoacid ferredoxin oxidoreductase subunit beta: korB (MPLG2_0368); pyruvate-ferredoxin/flavodoxin oxidoreductase: MPLG2_2718.
  (S)-3-Hydroxybutanoyl-CoA <=> Acetoacetyl-CoA. (S)-3-Hydroxybutanoyl-CoA + NAD+ <=> Acetoacetyl-CoA + NADH + H+ (R01975, EC 1.1.1.35). Catalysed by 3-hydroxyacyl-CoA dehydrogenase: phbB (MPLG2_3009).
  Glutaconyl-1-CoA => Crotonoyl-CoA. Glutaconyl-1-CoA <=> Crotonoyl-CoA + CO2 (R03028, EC 1.3.8.6, 7.2.4.5). Catalysed by carboxybiotin decarboxylase: gcdB (MPLG2_1841); glutaconyl-CoA/methylmalonyl-CoA decarboxylase subunit gamma: MPLG2_1840; glutaconyl-CoA/methylmalonyl-CoA decarboxylase subunit delta: MPLG2_1839.
  Succinyl-CoA <=> Succinate. Succinyl-CoA + Acetate <=> Acetyl-CoA + Succinate (R10343, EC 2.8.3.18). Catalysed by succinyl-CoA:acetate CoA-transferase: MPLG2_0046.
